RNA processing > RNA modification > tRNA maturation > tRNA methylation > TRM6-TRM61 tRNA adenine-methyltransferase complex > component TRM61
Physcomitrium patens, MapMan bin assignment (MapMan store resource 542)

Identifier: 16.2.4.12.1.1
Parent bin: RNA processing > RNA modification > tRNA maturation > tRNA methylation > TRM6-TRM61 tRNA adenine-methyltransferase complex

Genes assigned to this bin (1):
- pp3c18_5220v3.1
